Starch and sucrose metabolism - Corynebacterium comes
KEGG pathway ccoe00500
Organism: Corynebacterium comes (Prokaryotes > Bacteria > Actinomycetota > Corynebacterium)
Genes are placed on KEGG's reference pathway by orthology. The organism may not use every step.
Class: Metabolism > Carbohydrate metabolism

## Trehalose biosynthesis, D-glucose-1P => trehalose (module M00565, partly present)
1. D-Glucose 1-phosphate => ADP-glucose. ATP + D-Glucose 1-phosphate <=> Diphosphate + ADP-glucose (R00948, EC 2.7.7.27). Catalysed by glucose-1-phosphate adenylyltransferase: glgC1 (CETAM_05035), glgC2 (CETAM_12040).
2. ADP-glucose => Amylose. Reaction R02421. No gene is listed for this step.
3. Amylose <=> Starch (R02110, EC 2.4.1.18). Catalysed by 1,4-alpha-glucan branching enzyme: glgB (CETAM_05520).
4. Starch => Maltodextrin. Starch + n H2O <=> (n+1) Maltodextrin (R11261, EC 3.2.1.68). Catalysed by isoamylase: glgX (CETAM_08565).
5. Maltodextrin <=> 1-alpha-D-[(1->4)-alpha-D-Glucosyl](n-1)-alpha-D-glucopyranoside (R01824, EC 5.4.99.15). Catalysed by (1->4)-alpha-D-glucan 1-alpha-D-glucosylmutase: treY (CETAM_08585).
6. 1-alpha-D-[(1->4)-alpha-D-Glucosyl](n-1)-alpha-D-glucopyranoside => alpha,alpha-Trehalose. 1-alpha-D-[(1->4)-alpha-D-Glucosyl](n-1)-alpha-D-glucopyranoside + H2O <=> alpha,alpha-Trehalose + Maltodextrin (R11256, EC 3.2.1.141). Catalysed by maltooligosyltrehalose trehalohydrolase: treZ (CETAM_08620).

## Glycogen degradation, glycogen => glucose-6P (module M00855, partly present)
1. Starch => D-Glucose 1-phosphate. Starch + Orthophosphate <=> Amylose + D-Glucose 1-phosphate (R02111, EC 2.4.1.1). Catalysed by glycogen phosphorylase: malP (CETAM_08465); 4-alpha-glucanotransferase: malQ (CETAM_09775).
2. D-Glucose 1-phosphate <=> D-Glucose 6-phosphate (R08639, EC 5.4.2.2). Catalysed by phosphoglucomutase: pgm (CETAM_11005).

## Further reactions
* D-Glucose 1-phosphate => UDP-glucose. UTP + D-Glucose 1-phosphate <=> Diphosphate + UDP-glucose (R00289, EC 2.7.7.9). Catalysed by UTP--glucose-1-phosphate uridylyltransferase: gtaB (CETAM_03855).
* D-Glucose => D-Glucose 6-phosphate. ATP + D-Glucose <=> ADP + D-Glucose 6-phosphate (R00299, EC 2.7.1.2). Catalysed by glucokinase: glkA (CETAM_08860).
* D-Glucose 6-phosphate <=> D-Fructose 6-phosphate (R00771, EC 5.3.1.9). Catalysed by glucose-6-phosphate isomerase: pgi (CETAM_03695).
* UDP-glucose + D-Glucose 6-phosphate => alpha,alpha'-Trehalose 6-phosphate. UDP-glucose + alpha-D-Glucose 6-phosphate <=> UDP + alpha,alpha'-Trehalose 6-phosphate (R02737, EC 2.4.1.15). Catalysed by trehalose 6-phosphate synthase: otsA (CETAM_11440).
* alpha,alpha'-Trehalose 6-phosphate => alpha,alpha-Trehalose. alpha,alpha'-Trehalose 6-phosphate + H2O <=> alpha,alpha-Trehalose + Orthophosphate (R02778, EC 3.1.3.12). Catalysed by trehalose 6-phosphate phosphatase: otsB (CETAM_11450).
* D-Glucose 1-phosphate + ADP-glucose => alpha-Maltose 1-phosphate. ADP-glucose + D-Glucose 1-phosphate <=> ADP + alpha-Maltose 1-phosphate (R11530, EC 2.4.1.342). Catalysed by alpha-maltose-1-phosphate synthase: glgA1 (CETAM_05030).
* alpha-Maltose 1-phosphate => Amylose. alpha-Maltose 1-phosphate + Amylose(n) <=> Orthophosphate + Amylose(n+2) (R09994, EC 2.4.99.16). Catalysed by starch synthase (maltosyl-transferring): glgE (CETAM_05525).
* Cellobiose => D-Glucose. Cellobiose + H2O <=> 2 D-Glucose (R00306, EC 3.2.1.21). Catalysed by beta-glucosidase: bglX (CETAM_06020).
* Cellodextrin => Cellobiose + D-Glucose. Cellodextrin + (n-2) H2O <=> (n-2) D-Glucose + Cellobiose (R02887, EC 3.2.1.21). Catalysed by beta-glucosidase: bglX.
* Starch <=> Dextrin + Maltose (R02112, EC 3.2.1.1, 3.2.1.133). Catalysed by cyclomaltodextrinase / maltogenic alpha-amylase / neopullulanase: CETAM_04295; maltose alpha-D-glucosyltransferase / alpha-amylase: treS (CETAM_09835).
* Maltose <=> alpha,alpha-Trehalose (R01557, EC 5.4.99.16). Catalysed by maltose alpha-D-glucosyltransferase / alpha-amylase: treS.
* Maltose => D-Glucose + Amylose. Amylose + n D-Glucose <=> n Maltose (R05196, EC 2.4.1.25). Catalysed by 4-alpha-glucanotransferase: malQ.
* Maltose => alpha-Maltose 1-phosphate. ATP + Maltose <=> ADP + alpha-Maltose 1-phosphate (R09945, EC 2.7.1.175). Catalysed by maltokinase: mak (CETAM_09840).
* Cyclomaltodextrin => Maltodextrin. Cyclomaltodextrin + H2O <=> Maltodextrin (R03122, EC 3.2.1.54). Catalysed by cyclomaltodextrinase / maltogenic alpha-amylase / neopullulanase: CETAM_04295.
* Maltodextrin => Maltose. Maltodextrin + H2O <=> Maltose (R11262, EC 3.2.1.1, 3.2.1.133). Catalysed by cyclomaltodextrinase / maltogenic alpha-amylase / neopullulanase: CETAM_04295; maltose alpha-D-glucosyltransferase / alpha-amylase: treS.
* Sucrose => D-Glucose + D-Fructose. Sucrose + H2O <=> D-Fructose + D-Glucose (R00801, EC 3.2.1.26). Catalysed by beta-fructofuranosidase: scrB (CETAM_05025).
* Sucrose 6-phosphate => D-Fructose + D-Glucose 6-phosphate. Sucrose 6-phosphate + H2O <=> D-Fructose + D-Glucose 6-phosphate (R03921, EC 3.2.1.26). Catalysed by beta-fructofuranosidase: scrB.
* beta-D-Glucoside => D-Glucose. beta-D-Glucoside + H2O <=> D-Glucose + ROH (R03527, EC 3.2.1.21). Catalysed by beta-glucosidase: bglX.

## Compounds on the reference map, across all species
UDP-glucose; D-Glucose; D-Fructose 6-phosphate; Sucrose; D-Glucose 6-phosphate; D-Fructose; D-Glucose 1-phosphate; Cellobiose; Maltose; Isomaltose; Starch; Dextran; GDP-glucose; ADP-glucose; CDP-glucose; beta-D-Glucose 1-phosphate; alpha,alpha'-Trehalose 6-phosphate; Amylose; Dextrin; Cellulose; beta-D-Glucoside; 1,3-beta-D-Glucan; Cyclomaltodextrin; alpha,alpha-Trehalose; alpha-D-Glucose 1,6-bisphosphate; Levanbiose; Cellodextrin; Maltodextrin; Sucrose 6'-phosphate; Maltose 6'-phosphate; (2,1-beta-D-Fructosyl)n; 6-Phospho-beta-D-glucosyl-(1,4)-D-glucose; 3-Ketosucrose; Levan; 1-alpha-D-[(1->4)-alpha-D-Glucosyl](n-1)-alpha-D-glucopyranoside; Sucrose 6-phosphate; alpha-Maltose 1-phosphate

## Related pathways
* Glycolysis / Gluconeogenesis; Mycolic acid biosynthesis; Amino sugar and nucleotide sugar metabolism
